# epob
Organism: Danio rerio

Receptors in cell-cell communication lists:
- epor: listed by CellChatDB; EPO signalling; secreted signaling; KEGG: mmu04060
- il4r.1: listed by CellChatDB; EPO signalling; secreted signaling; KEGG: mmu04060
- il4r.2: listed by CellChatDB; EPO signalling; secreted signaling; KEGG: mmu04060